Organism: Homo sapiens
Evidence: text mining, prediction, high-throughput screens or automatic expansion of pathway diagrams; not curated as such by hand

Text-mined or predicted regulation:
1. Transcription factors without a cited paper, each regulates transcription of [this gene product]: GATA2 [ENCODE]

Target: hsa-miR-451a
Identifier: MIMAT0001631